# Amino acid metabolism > biosynthesis > glutamate family > glutamate-derived amino acids > ornithine > N-acetylglutamate-5-phosphate reductase

Organism: Triticum turgidum
Source: MapMan bin assignment (PLAZA 5.0)

Genes assigned to this bin (2):
- TRITD4Av1G176130
- TRITD4Bv1G027530

Identifier: 4.1.1.1.1.3
Parent bin: Amino acid metabolism > biosynthesis > glutamate family > glutamate-derived amino acids > ornithine
